# Cell cycle - Aythya fuligula (tufted duck)
KEGG pathway aful04110
Organism: Aythya fuligula (tufted duck) (Eukaryotes > Animals > Birds > Anseriformes)
Genes are placed on KEGG's reference pathway by orthology. The organism may not use every step.
Class: Cellular Processes > Cell growth and death

Mitotic cell cycle progression is accomplished through a reproducible sequence of events, DNA replication (S phase) and mitosis (M phase) separated temporally by gaps known as G1 and G2 phases. Cyclin-dependent kinases (CDKs) are key regulatory enzymes, each consisting of a catalytic CDK subunit and an activating cyclin subunit. CDKs regulate the cell's progression through the phases of the cell cycle by modulating the activity of key substrates. Downstream targets of CDKs include transcription factor E2F and its regulator Rb. Precise activation and inactivation of CDKs at specific points in the cell cycle are required for orderly cell division. Cyclin-CDK inhibitors (CKIs), such as p16Ink4a, p15Ink4b, p27Kip1, and p21Cip1, are involved in the negative regulation of CDK activities, thus providing a pathway through which the cell cycle is negatively regulated. Eukaryotic cells respond to DNA damage by activating signaling pathways that promote cell cycle arrest and DNA repair. In response to DNA damage, the checkpoint kinase ATM phosphorylates and activates Chk2, which in turn directly phosphorylates and activates p53 tumor suppressor protein. p53 and its transcriptional targets play an important role in both G1 and G2 checkpoints. ATR-Chk1-mediated protein degradation of Cdc25A protein phosphatase is also a mechanism conferring intra-S-phase checkpoint activation.

Interactions and regulation (reference wiring, genes placed by orthology)
* GSK3B inhibits CCND1/CCND2/CCND3 by phosphorylation.
* The complex of RBL1 + E2F4/E2F5 + TFDP1/TFDP2 represses expression of MYC.
* MYC inhibits ZBTB17.
* ZBTB17 induces expression of 116500967 [CDKN2B]/116500968 [CDKN2B].
* 116500967 [CDKN2B]/116500968 [CDKN2B] inhibits the complex of CDK6 + CCND1/CCND2/CCND3.
* The complex of CDK6 + CCND1/CCND2/CCND3 inhibits RBL1/RBL2 and RB1 by phosphorylation.
* RBL1/RBL2 dissociates from the complex of TFDP1/TFDP2 + E2F4/E2F5.
* RB1 dissociates from the complex of TFDP1/TFDP2 + E2F1/E2F3/116498201 [transcription factor E2F2].
* The complex of TFDP1/TFDP2 + E2F1/E2F3/116498201 [transcription factor E2F2] induces expression of CCNE1/CCNE2.
* The complex of SMAD4/116499524 [SMAD4] + SMAD2/SMAD3 induces expression of 116500967 [CDKN2B]/116500968 [CDKN2B] and CDKN1A/116488021 [CDKN1A].
* The complex of SMAD4/116499524 [SMAD4] + SMAD2/SMAD3 represses expression of MYC.
* CDKN1A/116488021 [CDKN1A] inhibits the complex of CDK6 + CCND1/CCND2/CCND3, the complex of CDK2 + CCNE1/CCNE2 and the complex of CDK2 + CCNA1/CCNA2.
* The complex of CDK2 + CCNE1/CCNE2 inhibits CDKN1B/CDKN1C and RB1 by phosphorylation.
* CDKN1B/CDKN1C binds the complex of CDK6 + CCND1/CCND2/CCND3.
* CDKN1B/CDKN1C inhibits the complex of CDK2 + CCNA1/CCNA2.
* The complex of CDK2 + CCNA1/CCNA2 inhibits CDC6, RB1, E2F1/E2F3/116498201 [transcription factor E2F2] and FZR1 by phosphorylation.
* TGFB2/TGFB3 indirectly activates SMAD2/SMAD3.
* The complex of SKP1/CUL1/RBX1 + SKP2 inhibits CDKN1B/CDKN1C and CDKN1A/116488021 [CDKN1A] by ubiquitination.
* MDM2 inhibits RB1.
* ATM/ATR activates CHEK1/CHEK2 by phosphorylation.
* CHEK1/CHEK2 inhibits CDC25A by phosphorylation.
* CDC25A activates CDK6, CDK2 and CDK1 by dephosphorylation.
* TTK activates MAD1L1 by phosphorylation.
* MAD1L1 activates MAD2L1/MAD2L2.
* CDKN2C inhibits the complex of CDK6 + CCND1/CCND2/CCND3.
* GADD45A/GADD45G activates PCNA.
* GADD45A/GADD45G inhibits CCNB2/CCNB3.
* PCNA inhibits the complex of CDK6 + CCND1/CCND2/CCND3.
* SFN inhibits CCNB2/CCNB3.
* BUB1 binds BUB3.
* The complex of BUB1B + MAD2L1/MAD2L2 + BUB3 inhibits ANAPC1 group (ANAPC1, ANAPC2, CDC27, ANAPC4, ANAPC5, CDC16, ANAPC7, CDC23, ANAPC10, ANAPC11, CDC26, ANAPC13, ANAPC15, ANAPC16).
* The complex of CDC20 + ANAPC1 group inhibits PTTG1 by ubiquitination.
* The complex of CDC20 + ANAPC1 group indirectly activates the complex of FZR1 + ANAPC1 group.
* PTTG1 inhibits ESPL1.
* ESPL1 inhibits the complex of SMC3 + STAG1/STAG2/116490372 [STAG1_2] + RAD21 + SMC1B.
* The complex of FZR1 + ANAPC1 group inhibits PLK1 by ubiquitination.
* The complex of CDK7 + CCNH activates CDK1 and CDK2 by phosphorylation.
* The complex of CDK1 + CCNA1/CCNA2 phosphorylates RB1.
* The complex of CDK1 + CCNB2/CCNB3 activates PLK1 by phosphorylation.
* The complex of SKP1/CUL1/RBX1 + SKP2 inhibits the complex of CDK2 + CCNE1/CCNE2 by ubiquitination.
* ABL1 binds RB1.
* HDAC2/HDAC1 binds RB1.
* WEE2/WEE1 inhibits CDK1 by phosphorylation.
* CDKN1A/116488021 [CDKN1A] indirectly inhibits FBXO5.
* The complex of FBXO5 + ANAPC1 group inhibits FZR1.
* CDC14B/CDC14A activates the complex of FZR1 + ANAPC1 group by dephosphorylation.

Genes
* CCND1 (116490240): G1/S-specific cyclin-D1 isoform X1 [K04503]
* CCND2 (116494310): LOW QUALITY PROTEIN: G1/S-specific cyclin-D2 [K10151]
* CCND3 (116498945): G1/S-specific cyclin-D3 isoform X1 [K10152]
* CDK6 (116485812): cyclin-dependent kinase 6 [K02091; EC 2.7.11.22]
* RB1 (116496385): retinoblastoma-associated protein isoform X1 [K06618]
* RBL1 (116495748): retinoblastoma-like protein 1 isoform X1 [K04681]
* RBL2 (116493890): retinoblastoma-like protein 2 [K16332]
* ABL1 (116496816): tyrosine-protein kinase ABL1 isoform X1 [K06619; EC 2.7.10.2]
* HDAC2 (116487709): histone deacetylase 2 [K06067; EC 3.5.1.98]
* HDAC1 (116498169): histone deacetylase 1 [K06067; EC 3.5.1.98]
* E2F1 (116495793): transcription factor E2F1 [K17454]
* 116498201: transcription factor E2F2-like [K09389]
* E2F3 (116486676): transcription factor E2F3 isoform X1 [K06620]
* E2F4 (116494212): transcription factor E2F4 [K04682]
* E2F5 (116486041): transcription factor E2F5 [K04682]
* TFDP1 (116501772): transcription factor Dp-1 isoform X1 [K04683]
* TFDP2 (116492293): transcription factor Dp-2 isoform X1 [K09392]
* GSK3B (116494482): glycogen synthase kinase-3 beta isoform X1 [K03083; EC 2.7.11.26]
* TGFB2 (116488326): LOW QUALITY PROTEIN: transforming growth factor beta-2 proprotein [K13376]
* TGFB3 (116490182): transforming growth factor beta-3 proprotein [K13377]
* SMAD2 (116500445): mothers against decapentaplegic homolog 2 isoform X1 [K04500]
* SMAD3 (116493384): mothers against decapentaplegic homolog 3 isoform X1 [K23605]
* 116499524: mothers against decapentaplegic homolog 4-like [K04501]
* SMAD4 (116500438): mothers against decapentaplegic homolog 4 isoform X1 [K04501]
* MYC (116486166): myc proto-oncogene protein [K04377]
* ZBTB17 (116497488): zinc finger and BTB domain-containing protein 17 [K10500]
* 116500967: cyclin-dependent kinase 4 inhibitor B-like [K04685]
* 116500968: cyclin-dependent kinase 4 inhibitor B-like [K04685]
* CDKN2C (116492049): cyclin-dependent kinase 4 inhibitor C [K06622]
* CDKN1B (116501761): LOW QUALITY PROTEIN: cyclin-dependent kinase inhibitor 1B [K06624]
* CDKN1C (116489798): cyclin-dependent kinase inhibitor 1C [K09993]
* CDKN1A (116498917): cyclin-dependent kinase inhibitor 1 [K06625]
* 116488021: cyclin-dependent kinase inhibitor 1-like [K06625]
* CCNE1 (116494126): G1/S-specific cyclin-E1 [K06626]
* CCNE2 (116486032): G1/S-specific cyclin-E2 isoform X1 [K06626]
* CDK2 (116499925): cyclin-dependent kinase 2 [K02206; EC 2.7.11.22]
* SKP1 (116494750): S-phase kinase-associated protein 1 [K03094]
* CUL1 (116486424): cullin-1 [K03347]
* RBX1 (116501779): E3 ubiquitin-protein ligase RBX1 [K03868; EC 2.3.2.32]
* SKP2 (116500511): S-phase kinase-associated protein 2 [K03875]
* CCNA1 (116493586): cyclin-A1 [K06627]
* CCNA2 (116488737): cyclin-A2 [K06627]
* CDC6 (116498275): LOW QUALITY PROTEIN: cell division control protein 6 homolog [K02213]
* CDT1 (116493954): DNA replication factor Cdt1 [K10727]
* ORC1 (116491675): origin recognition complex subunit 1 [K02603]
* ORC2 (116490443): origin recognition complex subunit 2 [K02604]
* ORC3 (116488193): origin recognition complex subunit 3 isoform X1 [K02605]
* ORC4 (116490813): origin recognition complex subunit 4 [K02606]
* ORC5 (116502408): origin recognition complex subunit 5 [K02607]
* ORC6 (116493906): origin recognition complex subunit 6 [K02608]
* MCM2 (116493265): DNA replication licensing factor MCM2 [K02540; EC 5.6.2.3]
* MCM3 (116488352): DNA replication licensing factor MCM3 [K02541; EC 5.6.2.3]
* MCM4 (116486480): DNA replication licensing factor MCM4 [K02212; EC 5.6.2.3]
* MCM5 (116495453): DNA replication licensing factor MCM5 [K02209; EC 5.6.2.3]
* MCM6 (116490926): DNA replication licensing factor MCM6 [K02542; EC 5.6.2.3]
* CDC45 (116496099): cell division control protein 45 homolog [K06628]
* TICRR (116493537): treslin [K26117]
* MTBP (116486008): mdm2-binding protein [K26116]
* CDC7 (116491674): cell division cycle 7-related protein kinase isoform X1 [K02214; EC 2.7.11.1]
* DBF4B (116498325): protein DBF4 homolog B [K06629]
* DBF4 (116486739): protein DBF4 homolog A isoform X1 [K06629]
* CDK1 (116491620): cyclin-dependent kinase 1 [K02087; EC 2.7.11.22, 2.7.11.23]
* CCNB2 (116493403): G2/mitotic-specific cyclin-B2 [K21770]
* CCNB3 (116494608): G2/mitotic-specific cyclin-B3 isoform X1 [K21771]
* YWHAQ (116487422): 14-3-3 protein theta [K16197]
* YWHAB (116495583): 14-3-3 protein beta/alpha [K16197]
* YWHAZ (116485883): 14-3-3 protein zeta/delta [K16197]
* YWHAE (116497333): 14-3-3 protein epsilon isoform X1 [K06630]
* YWHAH (116496005): 14-3-3 protein eta [K16198]
* YWHAG (116497122): 14-3-3 protein gamma [K16198]
* PLK1 (116495259): serine/threonine-protein kinase PLK1 [K06631; EC 2.7.11.21]
* WEE2 (116501852): wee1-like protein kinase 2 [K06632; EC 2.7.11.1]
* WEE1 (116489809): wee1-like protein kinase [K06632; EC 2.7.11.1]
* CCNH (116501129): cyclin-H [K06634]
* CDK7 (116500810): cyclin-dependent kinase 7 isoform X1 [K02202; EC 2.7.11.22, 2.7.11.23]
* ANAPC1 (116487346): anaphase-promoting complex subunit 1 isoform X1 [K03348]
* ANAPC2 (116496789): anaphase-promoting complex subunit 2 [K03349]
* CDC27 (116498373): cell division cycle protein 27 homolog isoform X1 [K03350]
* ANAPC4 (116489186): LOW QUALITY PROTEIN: anaphase-promoting complex subunit 4 [K03351]
* ANAPC5 (116496269): anaphase-promoting complex subunit 5 isoform X1 [K03352]
* CDC16 (116499087): cell division cycle protein 16 homolog isoform X1 [K03353]
* ANAPC7 (116496263): anaphase-promoting complex subunit 7 [K03354]
* CDC23 (116494753): cell division cycle protein 23 homolog [K03355]
* ANAPC10 (116488786): anaphase-promoting complex subunit 10 isoform X1 [K03357]
* ANAPC11 (116496557): anaphase-promoting complex subunit 11 [K03358]
* CDC26 (116496803): anaphase-promoting complex subunit CDC26 [K03359]
* ANAPC13 (116492596): anaphase-promoting complex subunit 13 [K12456]
* ANAPC15 (116493576): anaphase-promoting complex subunit 15 [K25228]
* ANAPC16 (116491236): anaphase-promoting complex subunit 16 [K25229]
* CDC20 (116491967): cell division cycle protein 20 homolog [K03363]
* PTTG1 (116494998): securin [K06635]
* ESPL1 (116501724): separin [K02365; EC 3.4.22.49]
* SMC1B (116488471): structural maintenance of chromosomes protein 1B [K06636]
* SMC3 (116491321): structural maintenance of chromosomes protein 3 [K06669]
* RAD21 (116485956): double-strand-break repair protein rad21 homolog [K06670]
* STAG1 (116492603): cohesin subunit SA-1 isoform X1 [K06671]
* STAG2 (116494273): cohesin subunit SA-2 isoform X1 [K06671]
* 116490372: cohesin subunit SA-2-like isoform X1 [K06671]
* ATRX (116494305): transcriptional regulator ATRX isoform X1 [K10779]
* DDX11 (116502073): ATP-dependent DNA helicase DDX11 [K11273; EC 5.6.2.7]
* NIPBL (116500453): nipped-B-like protein isoform X1 [K06672]
* 116501380: nipped-B-like protein isoform X1 [K06672]
* MAU2 (116499237): MAU2 chromatid cohesion factor homolog [K11266]
* HDAC8 (116494623): histone deacetylase 8 [K11405; EC 3.5.1.98]
* ESCO1 (116486910): N-acetyltransferase ESCO1 isoform X1 [K11268; EC 2.3.1.-]
* ESCO2 (116487781): N-acetyltransferase ESCO2 [K11268; EC 2.3.1.-]
* PDS5A (116488683): sister chromatid cohesion protein PDS5 homolog A isoform X1 [K11267]
* PDS5B (116489816): sister chromatid cohesion protein PDS5 homolog B isoform X1 [K11267]
* WAPL (116491437): wings apart-like protein homolog isoform X1 [K25163]
* SGO1 (116486840): shugoshin 1 [K11580]
* PPP2CB (116488752): serine/threonine-protein phosphatase 2A catalytic subunit beta isoform [K04382; EC 3.1.3.16]
* PPP2CA (116494731): serine/threonine-protein phosphatase 2A catalytic subunit alpha isoform [K04382; EC 3.1.3.16]
* PPP2R5A (116487114): serine/threonine-protein phosphatase 2A 56 kDa regulatory subunit alpha isoform [K11584]
* PPP2R5D (116487368): serine/threonine-protein phosphatase 2A 56 kDa regulatory subunit delta isoform [K11584]
* PPP2R5E (116489434): serine/threonine-protein phosphatase 2A 56 kDa regulatory subunit epsilon isoform isoform X1 [K11584]
* PPP2R5C (116489604): serine/threonine-protein phosphatase 2A 56 kDa regulatory subunit gamma isoform isoform X1 [K11584]
* NDC80 (116486667): kinetochore protein NDC80 homolog [K11547]
* KNL1 (116490274): kinetochore scaffold 1 [K11542]
* TTK (116488242): dual specificity protein kinase TTK [K08866; EC 2.7.12.1]
* MAD1L1 (116495187): mitotic spindle assembly checkpoint protein MAD1 isoform X1 [K06679]
* MAD2L1 (116488811): mitotic spindle assembly checkpoint protein MAD2A [K02537]
* MAD2L2 (116497616): mitotic spindle assembly checkpoint protein MAD2B [K13728]
* BUB1B (116490236): mitotic checkpoint serine/threonine-protein kinase BUB1 beta isoform X1 [K06637; EC 2.7.11.1]
* BUB3 (116491593): mitotic checkpoint protein BUB3 isoform X1 [K02180]
* BUB1 (116488338): mitotic checkpoint serine/threonine-protein kinase BUB1 [K02178; EC 2.7.11.1]
* TRIP13 (116486462): pachytene checkpoint protein 2 homolog isoform X1 [K22399]
* MAD2L1BP (116487670): MAD2L1-binding protein [K26093]
* FZR1 (116499155): fizzy-related protein homolog [K03364]
* FBXO5 (116487694): F-box only protein 5 isoform X1 [K10292]
* CDC14B (116500452): dual specificity protein phosphatase CDC14B isoform X1 [K06639; EC 3.1.3.16, 3.1.3.48]
* CDC14A (116491762): LOW QUALITY PROTEIN: dual specificity protein phosphatase CDC14A [K06639; EC 3.1.3.16, 3.1.3.48]
* EP300 (116488293): histone acetyltransferase p300 [K04498; EC 2.3.1.48]
* CREBBP (116495102): CREB-binding protein isoform X1 [K04498; EC 2.3.1.48]
* PRKDC (116485633): DNA-dependent protein kinase catalytic subunit [K06642; EC 2.7.11.1]
* ATR (116492555): LOW QUALITY PROTEIN: serine/threonine-protein kinase ATR [K06640; EC 2.7.11.1]
* ATM (116490910): serine-protein kinase ATM isoform X1 [K04728; EC 2.7.11.1]
* MDM2 (116486905): E3 ubiquitin-protein ligase Mdm2 isoform X1 [K06643; EC 2.3.2.27]
* GADD45A (116492040): growth arrest and DNA damage-inducible protein GADD45 alpha [K04402]
* GADD45G (116500801): growth arrest and DNA damage-inducible protein GADD45 gamma [K04402]
* PCNA (116499467): proliferating cell nuclear antigen [K04802]
* SFN (116498122): 14-3-3 protein sigma [K06644]
* CHEK1 (116497895): serine/threonine-protein kinase Chk1 isoform X1 [K02216; EC 2.7.11.1]
* CHEK2 (116496237): serine/threonine-protein kinase Chk2 isoform X1 [K06641; EC 2.7.11.1]
* CDC25A (116486619): M-phase inducer phosphatase 1 [K06645; EC 3.1.3.48]

Related pathways
* DNA replication; MAPK signaling pathway; Ubiquitin mediated proteolysis; Apoptosis
